(R)-pantothenate biosynthesis in Vibrio azureus NBRC 104587

Class: Cofactor biosynthesis. Proteins placed by automatic annotation (unreviewed entries).

Sub-pathway: (R)-pantoate from 3-methyl-2-oxobutanoate
Step 1 of 2: 3-methyl-2-oxobutanoate hydroxymethyltransferase (EC 2.1.2.11). Genes: panB (VAZ01S_054_00070, U3AUD4)
  (6R)-5,10-methylene-5,6,7,8-tetrahydrofolate + 3-methyl-2-oxobutanoate + H2O = 2-dehydropantoate + (6S)-5,6,7,8-tetrahydrofolate [RHEA:11824]
Step 2 of 2: 2-dehydropantoate 2-reductase (EC 1.1.1.169). Genes: panE (VAZ01S_010_00840, U3A365)
  (R)-pantoate + NADP(+) = 2-dehydropantoate + NADPH + H(+) [RHEA:16233]

Sub-pathway: (R)-pantothenate from (R)-pantoate and beta-alanine
Step 1 of 1: pantoate--beta-alanine ligase (AMP-forming) (EC 6.3.2.1). Genes: panC (VAZ01S_054_00060, U3AAB4)
  (R)-pantoate + beta-alanine + ATP = (R)-pantothenate + AMP + diphosphate + H(+) [RHEA:10912]
